Organism: Triticum dicoccoides
Source: MapMan bin assignment (PLAZA 5.0)

Genes assigned to this bin (3):
- TRIDC4BG002390
- LOC119287149 (membrin-11-like)
- TRIDC7AG007000

MapMan bin: Vesicle trafficking > post-Golgi trafficking > target membrane fusion > membrane fusion complexes > Qb-type SNARE components > membrin-group component
Identifier: 22.3.5.1.2.2
Parent bin: Vesicle trafficking > post-Golgi trafficking > target membrane fusion > membrane fusion complexes > Qb-type SNARE components
